Organism: Glycomyces harbinensis. Proteins placed by automatic annotation (unreviewed entries).

Sub-pathway: GMP from XMP (L-Gln route)
Step 1 of 1: GMP synthase (glutamine-hydrolyzing) (EC 6.3.5.2). Genes: guaA (SAMN05216270_110135, A0A1G6ZBZ1)
  XMP + L-glutamine + ATP + H2O = GMP + L-glutamate + AMP + diphosphate + 2 H(+) [RHEA:11680]

Pathway: GMP biosynthesis (purine metabolism) in Glycomyces harbinensis.
